Organism: Flagellimonas allohymeniacidonis. Proteins placed by automatic annotation (unreviewed entries).

Sub-pathway: L-homocysteine from O-succinyl-L-homoserine
Step 1 of 1. Genes: metZ (EW142_09525, A0A4V2HSA0)
  O-succinyl-L-homoserine + hydrogen sulfide = L-homocysteine + succinate [RHEA:27826]

Sub-pathway: L-homoserine from L-aspartate
Step 1 of 3: aspartate kinase (EC 2.7.2.4). Genes: EW142_11190 (A0A4V2HSC7)
  L-aspartate + ATP = 4-phospho-L-aspartate + ADP [RHEA:23776]
Step 1 of 3: aspartate kinase (EC 2.7.2.4); homoserine dehydrogenase (EC 1.1.1.3). Genes: thrA (EW142_09530, A0A4Q8QCM2), thrA (EW142_00550, A0A4Q8QEU0)
  L-aspartate + ATP = 4-phospho-L-aspartate + ADP [RHEA:23776]
  L-homoserine + NAD(+) = L-aspartate 4-semialdehyde + NADH + H(+) [RHEA:15757]
  L-homoserine + NADP(+) = L-aspartate 4-semialdehyde + NADPH + H(+) [RHEA:15761]
Step 2 of 3: aspartate-semialdehyde dehydrogenase (EC 1.2.1.11). Genes: asd (EW142_13485, A0A4V2HSG6)
  L-aspartate 4-semialdehyde + phosphate + NADP(+) = 4-phospho-L-aspartate + NADPH + H(+) [RHEA:24284]

Sub-pathway: L-methionine from L-homocysteine (MetH route)
Step 1 of 1: methionine synthase (EC 2.1.1.13). Genes: metH (EW142_09475, A0A4Q8Q9M5)
  (6S)-5-methyl-5,6,7,8-tetrahydrofolate + L-homocysteine = (6S)-5,6,7,8-tetrahydrofolate + L-methionine [RHEA:11172]

Pathway: L-methionine biosynthesis via de novo pathway (amino-acid biosynthesis) in Flagellimonas allohymeniacidonis.
